GMP biosynthesis in Cupriavidus agavae

Class: Purine metabolism. Proteins placed by automatic annotation (unreviewed entries).

Sub-pathway: GMP from XMP (L-Gln route)
Step 1 of 1: GMP synthase (glutamine-hydrolyzing) (EC 6.3.5.2). Genes: guaA (EV147_1041, A0A4Q7S6R4)
  XMP + L-glutamine + ATP + H2O = GMP + L-glutamate + AMP + diphosphate + 2 H(+) [RHEA:11680]
